FMN biosynthesis in Marinobacter salinus

Class: Cofactor biosynthesis. Proteins placed by automatic annotation (unreviewed entries).

Sub-pathway: FMN from riboflavin (ATP route)
Step 1 of 1: riboflavin kinase (EC 2.7.1.26); FAD synthase (EC 2.7.7.2). Genes: BKP64_11800 (A0A1D9GME8)
  riboflavin + ATP = FMN + ADP + H(+) [RHEA:14357]
  FMN + ATP + H(+) = FAD + diphosphate [RHEA:17237]
